Pbr039609.1 targets
Pyrus bretschneideri, PlantRegMap

Method: promoter scan with the factor's binding motif, no further support

Genes with the motif in their promoter (332):
Pbr000090.1 Pbr000096.1 Pbr000123.1 Pbr000396.1 Pbr000682.1 Pbr000857.1 Pbr000988.3 Pbr001098.1 Pbr001247.1 Pbr001312.1 Pbr001362.1 Pbr001450.1 Pbr001842.1 Pbr001959.1 Pbr002244.1 Pbr002319.1 Pbr002426.1 Pbr002622.1 Pbr002680.1 Pbr002845.1 Pbr003130.1 Pbr003292.1 Pbr003317.1 Pbr003547.1 Pbr003582.1
Pbr003600.1 Pbr003782.1 Pbr003859.1 Pbr004344.1 Pbr004350.1 Pbr004381.1 Pbr004400.1 Pbr004613.1 Pbr004725.1 Pbr004726.1 Pbr004784.1 Pbr004825.1 Pbr005179.1 Pbr005237.1 Pbr005268.1 Pbr005405.1 Pbr005795.1 Pbr005822.1 Pbr005879.1 Pbr005889.1 Pbr005908.1 Pbr005976.1 Pbr006178.1 Pbr006489.1 Pbr006765.1
Pbr006886.1 Pbr006945.1 Pbr006978.1 Pbr007116.1 Pbr007169.1 Pbr007194.1 Pbr007195.1 Pbr007265.1 Pbr007268.1 Pbr007306.1 Pbr007317.1 Pbr007344.1 Pbr007391.1 Pbr007508.1 Pbr007700.2 Pbr007703.1 Pbr007706.1 Pbr007765.2 Pbr008172.1 Pbr008181.1 Pbr008293.1 Pbr008366.1 Pbr008369.1 Pbr008375.1 Pbr008413.1
Pbr008422.1 Pbr008502.1 Pbr008627.1 Pbr009300.1 Pbr009425.1 Pbr009481.1 Pbr009588.1 Pbr009641.1 Pbr009908.1 Pbr010298.1 Pbr010371.1 Pbr010633.1 Pbr010858.1 Pbr011140.1 Pbr011198.1 Pbr011363.1 Pbr011369.1 Pbr011514.1 Pbr011578.1 Pbr011601.1 Pbr011796.1 Pbr011856.1 Pbr011931.1 Pbr012200.1 Pbr012267.1
Pbr012507.1 Pbr012570.1 Pbr012601.1 Pbr012782.1 Pbr012879.1 Pbr013022.1 Pbr013028.1 Pbr013031.1 Pbr013063.1 Pbr013440.1 Pbr013675.1 Pbr013736.1 Pbr013888.2 Pbr013894.1 Pbr014097.1 Pbr014483.1 Pbr014508.1 Pbr014888.1 Pbr015231.1 Pbr015293.1 Pbr015711.1 Pbr015765.2 Pbr016047.1 Pbr016130.1 Pbr016252.1
Pbr016490.1 Pbr016555.1 Pbr016627.1 Pbr016636.1 Pbr016638.1 Pbr016639.1 Pbr016923.1 Pbr016924.1 Pbr016958.1 Pbr017133.1 Pbr017195.1 Pbr017220.1 Pbr017291.1 Pbr017307.1 Pbr017388.1 Pbr018018.1 Pbr018029.1 Pbr018411.1 Pbr018454.1 Pbr018563.2 Pbr018870.1 Pbr019172.1 Pbr019283.1 Pbr019831.1 Pbr020093.1
Pbr020203.1 Pbr020215.1 Pbr020255.1 Pbr020294.1 Pbr020473.1 Pbr020535.1 Pbr020686.1 Pbr020699.1 Pbr020771.1 Pbr020778.1 Pbr020782.1 Pbr020818.1 Pbr021051.1 Pbr021103.1 Pbr021105.1 Pbr021491.1 Pbr021668.1 Pbr021781.1 Pbr021979.1 Pbr022035.1 Pbr022130.1 Pbr022236.1 Pbr022279.1 Pbr022380.1 Pbr022691.1
Pbr022860.1 Pbr023062.1 Pbr023070.1 Pbr023163.1 Pbr023172.1 Pbr023326.2 Pbr023353.1 Pbr023386.1 Pbr023407.1 Pbr023628.1 Pbr023902.1 Pbr023917.1 Pbr024387.1 Pbr024696.1 Pbr025050.1 Pbr025355.1 Pbr025459.1 Pbr025488.1 Pbr025953.1 Pbr025983.1 Pbr026554.1 Pbr026719.1 Pbr026745.1 Pbr026751.1 Pbr026981.1
Pbr027127.1 Pbr027218.1 Pbr027482.1 Pbr027550.1 Pbr027676.1 Pbr027693.1 Pbr027920.1 Pbr027966.1 Pbr028095.1 Pbr028306.2 Pbr028441.1 Pbr028472.1 Pbr028493.1 Pbr028507.1 Pbr028718.1 Pbr028901.2 Pbr028914.1 Pbr029106.1 Pbr029246.1 Pbr029367.1 Pbr029417.1 Pbr029529.1 Pbr029789.1 Pbr029847.1 Pbr030211.1
Pbr030304.1 Pbr030330.2 Pbr030457.1 Pbr030471.1 Pbr030493.1 Pbr030782.1 Pbr030909.1 Pbr031556.1 Pbr031607.1 Pbr031698.1 Pbr031771.1 Pbr032002.1 Pbr032008.1 Pbr032258.1 Pbr032377.1 Pbr032410.1 Pbr032413.2 Pbr032458.1 Pbr032600.1 Pbr032767.1 Pbr032819.1 Pbr032831.1 Pbr032845.1 Pbr032903.1 Pbr032906.1
Pbr033071.1 Pbr033091.1 Pbr033146.1 Pbr033245.1 Pbr033621.2 Pbr033694.1 Pbr033751.1 Pbr033899.1 Pbr033974.1 Pbr034016.1 Pbr034162.1 Pbr034262.2 Pbr034295.1 Pbr034327.1 Pbr034586.1 Pbr034718.1 Pbr034765.1 Pbr034828.1 Pbr034928.1 Pbr035049.1 Pbr035100.1 Pbr035191.1 Pbr035199.1 Pbr035223.1 Pbr035511.2
Pbr035677.1 Pbr035774.1 Pbr035843.1 Pbr036130.1 Pbr036221.1 Pbr036232.1 Pbr036464.1 Pbr036578.1 Pbr036775.1 Pbr036805.2 Pbr037044.1 Pbr037145.1 Pbr037176.1 Pbr037263.1 Pbr037268.1 Pbr037589.1 Pbr037775.1 Pbr037794.1 Pbr038103.1 Pbr038243.1 Pbr038250.1 Pbr038322.1 Pbr038374.1 Pbr038761.1 Pbr038764.1
Pbr038811.1 Pbr038878.1 Pbr039154.1 Pbr039282.1 Pbr039782.1 Pbr039787.1 Pbr039801.1 Pbr039986.1 Pbr040022.1 Pbr040518.1 Pbr040547.1 Pbr040933.1 Pbr041175.1 Pbr041192.1 Pbr041209.1 Pbr041313.1 Pbr041315.1 Pbr041356.1 Pbr041427.1 Pbr041662.1 Pbr041681.1 Pbr041739.1 Pbr042159.1 Pbr042232.1 Pbr042570.1
Pbr042579.1 Pbr042602.1 Pbr042616.1 Pbr042657.1 Pbr042733.1 Pbr042734.1 Pbr042773.1
